phospholipid desaturation

Organism: Zea mays M37W
Source: MaizeGDB_E2P2_M37W E2P2 pathway table (computationally predicted pathway/genome database)

Identifier: PWY-762
Synonyms: fatty acid desaturation; polyunsaturated phospholipid biosynthesis
Pathway class: Phospholipid Biosynthesis
Evidence in the reference record: experimental
References: PMID 10677432

Summary (from the reference record of this pathway):
Fatty acids constitute a major component of plant membranes in the form of glycerolipids, mainly phosphoglycerolipids and glycosylglycerolipids. The majority of them have C16 or C18 carbon chains and are attached to the sn-1 and sn-2 positions of the glycerol backbone. In Arabidopsis, the major fatty acids are C16:0, C16:1, C16:2, C16:3, C18:1, C18:2, and C18:3. Unsaturated fatty acids are significant to membrane functions such as photosynthesis and cold tolerance. C16:3 and C18:3 together make up more than 90% of the fatty acid content of monogalactosyldiacylglycerol (MGDG), a major glycosylglycerolipid of leaf chloroplast membranes. C18:1 is desaturated from C18:0 in the form of stearoyl-ACP (oleate biosynthesis I (plants)) and is subsequently incorporated into glycerolipids. The rest of the unsaturated fatty acids, C16:1, C16:2, C16:3, C18:2 and C18:3, on the other hand, are desaturated from C16:0 or C18:1 after C16:0 and C18:1 are incorporated into glycerolipids. These latter desaturation processes are catalyzed by membrane-bound fatty acid desaturases, and occur in chloroplasts and ER. Fatty acid desaturation is best studied in Arabidopsis using desaturase mutants. The desaturation of phosphatidylglycerol occurs in the chloroplast, and the desaturation of phosphatidylcholine occurs in the ER. Note that desaturation occurs on both sn-1 and sn-2 acyl chains, and that the order of the desaturation steps on one chain versus the other is not known. Here, all the possible steps are presented.

Reactions in order:
1. 1-oleoyl-2-oleoyl-phosphatidylcholine + dioxygen + 2 ferrocytochrome b5 + 2 H+ => 1-linoleoyl-2-oleoyl-phosphatidylcholine + 2 H2O + 2 ferricytochrome b5 (EC 1.14.19.22; RXN-8320)
   no enzyme is linked to this step in the database
2. 1-linoleoyl-2-oleoyl-phosphatidylcholine + dioxygen + 2 ferrocytochrome b5 + 2 H+ => 1-α-linolenoyl-2-oleoyl-phosphatidylcholine + 2 H2O + 2 ferricytochrome b5 (EC 1.14.19.25; RXN-8321)
   no enzyme is linked to this step in the database
3. 1-α-linolenoyl-2-oleoyl-phosphatidylcholine + dioxygen + 2 ferrocytochrome b5 + 2 H+ => 1-α-linolenoyl-2-linoleoyl-phosphatidylcholine + 2 H2O + 2 ferricytochrome b5 (EC 1.14.19.22; RXN-8330)
   no enzyme is linked to this step in the database
4. 1-oleoyl-2-oleoyl-phosphatidylcholine + dioxygen + 2 ferrocytochrome b5 + 2 H+ => 1-oleoyl-2-linoleoyl-phosphatidylcholine + 2 H2O + 2 ferricytochrome b5 (EC 1.14.19.22; RXN-8327)
   no enzyme is linked to this step in the database
5. 1-oleoyl-2-linoleoyl-phosphatidylcholine + dioxygen + 2 ferrocytochrome b5 + 2 H+ => 1-linoleoyl-2-linoleoyl-phosphatidylcholine + 2 H2O + 2 ferricytochrome b5 (EC 1.14.19.22; RXN-8322)
   no enzyme is linked to this step in the database
6. 1-linoleoyl-2-linoleoyl-phosphatidylcholine + dioxygen + 2 ferrocytochrome b5 + 2 H+ => 1-α-linolenoyl-2-linoleoyl-phosphatidylcholine + 2 H2O + 2 ferricytochrome b5 (EC 1.14.19.25; RXN-8323)
   no enzyme is linked to this step in the database
7. 1-α-linolenoyl-2-linoleoyl-phosphatidylcholine + dioxygen + 2 ferrocytochrome b5 + 2 H+ => 1-α-linolenoyl-2-α-linolenoyl-phosphatidylcholine + 2 H2O + 2 ferricytochrome b5 (EC 1.14.19.25; RXN-8331)
   no enzyme is linked to this step in the database
   follows step 3
8. 1-oleoyl-2-linoleoyl-phosphatidylcholine + dioxygen + 2 ferrocytochrome b5 + 2 H+ => 1-oleoyl-2-α-linolenoyl-phosphatidylcholine + 2 H2O + 2 ferricytochrome b5 (EC 1.14.19.25; RXN-8326)
   no enzyme is linked to this step in the database
   follows step 4
9. 1-oleoyl-2-α-linolenoyl-phosphatidylcholine + dioxygen + 2 ferrocytochrome b5 + 2 H+ => 1-linoleoyl-2-α-linolenoyl-phosphatidylcholine + 2 H2O + 2 ferricytochrome b5 (EC 1.14.19.22; RXN-8324)
   no enzyme is linked to this step in the database
10. 1-linoleoyl-2-oleoyl-phosphatidylcholine + dioxygen + 2 ferrocytochrome b5 + 2 H+ => 1-linoleoyl-2-linoleoyl-phosphatidylcholine + 2 H2O + 2 ferricytochrome b5 (EC 1.14.19.22; RXN-8328)
   no enzyme is linked to this step in the database
   follows step 1
11. 1-linoleoyl-2-linoleoyl-phosphatidylcholine + dioxygen + 2 ferrocytochrome b5 + 2 H+ => 1-linoleoyl-2-α-linolenoyl-phosphatidylcholine + 2 H2O + 2 ferricytochrome b5 (EC 1.14.19.25; RXN-8329)
   no enzyme is linked to this step in the database
   follows step 5
12. 1-linoleoyl-2-α-linolenoyl-phosphatidylcholine + dioxygen + 2 ferrocytochrome b5 + 2 H+ => 1-α-linolenoyl-2-α-linolenoyl-phosphatidylcholine + 2 H2O + 2 ferricytochrome b5 (EC 1.14.19.25; RXN-8325)
   no enzyme is linked to this step in the database
   follows step 9
13. 1-oleoyl-2-palmitoyl-phosphatidylglycerol + dioxygen + 2 reduced ferredoxin [iron-sulfur] cluster + 2 H+ => 1-linoleoyl-2-palmitoyl-phosphatidylglycerol + 2 H2O + 2 oxidized ferredoxin [iron-sulfur] cluster (EC 1.14.19.23; RXN-8316)
   no enzyme is linked to this step in the database
14. 1-linoleoyl-2-palmitoyl-phosphatidylglycerol + dioxygen + 2 reduced ferredoxin [iron-sulfur] cluster + 2 H+ => 1-α-linolenoyl-2-palmitoyl-phosphatidylglycerol + 2 H2O + 2 oxidized ferredoxin [iron-sulfur] cluster (EC 1.14.19.35; RXN-8317)
   no enzyme is linked to this step in the database
15. 1-α-linolenoyl-2-palmitoyl-phosphatidylglycerol + dioxygen + 2 reduced ferredoxin [iron-sulfur] cluster + 2 H+ => 1-α-linolenoyl-2-(3E)-hexadecenoyl-phosphatidylglycerol + 2 H2O + 2 oxidized ferredoxin [iron-sulfur] cluster (EC 1.14.19.43; RXN-8319)
   no enzyme is linked to this step in the database
16. 1-oleoyl-2-palmitoyl-phosphatidylglycerol + dioxygen + 2 reduced ferredoxin [iron-sulfur] cluster + 2 H+ => 1-oleoyl-2-(3E)-hexadecenoyl-phosphatidylglycerol + 2 H2O + 2 oxidized ferredoxin [iron-sulfur] cluster (EC 1.14.19.43; RXN-1725)
   enzyme: palmitoyl-[glycerolipid] 3-(E)-desaturase, encoded by Zm00032ab431690, Zm00032ab431740
17. 1-oleoyl-2-(3E)-hexadecenoyl-phosphatidylglycerol + dioxygen + 2 reduced ferredoxin [iron-sulfur] cluster + 2 H+ => 1-linoleoyl-2-(3E)-hexadecenoyl-phosphatidylglycerol + 2 H2O + 2 oxidized ferredoxin [iron-sulfur] cluster (EC 1.14.19.23; RXN-1726)
   enzyme: acyl-lipid (n+3)-(Z)-desaturase (ferredoxin), encoded by Zm00032ab042680
18. 1-linoleoyl-2-palmitoyl-phosphatidylglycerol + dioxygen + 2 reduced ferredoxin [iron-sulfur] cluster + 2 H+ => 1-linoleoyl-2-(3E)-hexadecenoyl-phosphatidylglycerol + 2 H2O + 2 oxidized ferredoxin [iron-sulfur] cluster (EC 1.14.19.43; RXN-8318)
   no enzyme is linked to this step in the database
   follows step 13
19. 1-linoleoyl-2-(3E)-hexadecenoyl-phosphatidylglycerol + dioxygen + 2 reduced ferredoxin [iron-sulfur] cluster + 2 H+ => 1-α-linolenoyl-2-(3E)-hexadecenoyl-phosphatidylglycerol + 2 H2O + 2 oxidized ferredoxin [iron-sulfur] cluster (EC 1.14.19.35; RXN-1727)
   enzyme: sn-2 acyl-lipid omega-3 desaturase (ferredoxin), encoded by Zm00032ab013880, Zm00032ab115110, Zm00032ab413920
   follows step 17
20. 1-palmitoyl-2-oleoyl-phosphatidylcholine + dioxygen + 2 ferrocytochrome b5 + 2 H+ => 1-palmitoyl-2-linoleoyl-phosphatidylcholine + 2 H2O + 2 ferricytochrome b5 (EC 1.14.19.22; RXN-8360)
   no enzyme is linked to this step in the database
21. 1-palmitoyl-2-linoleoyl-phosphatidylcholine + dioxygen + 2 ferrocytochrome b5 + 2 H+ => 1-palmitoyl-2-α-linolenoyl-phosphatidylcholine + 2 H2O + 2 ferricytochrome b5 (EC 1.14.19.25; RXN-8361)
   no enzyme is linked to this step in the database

Genes (6): Zm00032ab431690, Zm00032ab431740, Zm00032ab042680, Zm00032ab013880, Zm00032ab115110, Zm00032ab413920
